Organism: Photobacterium proteolyticum. Proteins placed by automatic annotation (unreviewed entries).

Sub-pathway: D-glyceraldehyde 3-phosphate and acetaldehyde from 2-deoxy-alpha-D-ribose 1-phosphate
Step 2 of 2: deoxyribose-phosphate aldolase (EC 4.1.2.4). Genes: deoC (BIT28_01125, A0A1Q9GXH1)
  2-deoxy-D-ribose 5-phosphate = D-glyceraldehyde 3-phosphate + acetaldehyde [RHEA:12821]

Pathway: 2-deoxy-D-ribose 1-phosphate degradation (carbohydrate degradation) in Photobacterium proteolyticum.
